Pathway: Glycolysis / Gluconeogenesis - Lactobacillus gallinarum
KEGG pathway lgl00010
Organism: Lactobacillus gallinarum (Prokaryotes > Bacteria > Bacilli > Lactobacillus)
Genes are placed on KEGG's reference pathway by orthology. The organism may not use every step.
Class: Metabolism > Carbohydrate metabolism

## Glycolysis, core module involving three-carbon compounds (module M00002, complete in this genome)
1) Glycerone phosphate <=> D-Glyceraldehyde 3-phosphate. D-Glyceraldehyde 3-phosphate <=> Glycerone phosphate (R01015, EC 5.3.1.1). Catalysed by triosephosphate isomerase (TIM): tpiA (AO203_06300).
2) D-Glyceraldehyde 3-phosphate <=> 3-Phospho-D-glyceroyl phosphate. D-Glyceraldehyde 3-phosphate + Orthophosphate + NAD+ <=> 3-Phospho-D-glyceroyl phosphate + NADH + H+ (R01061, EC 1.2.1.12). Catalysed by glyceraldehyde 3-phosphate dehydrogenase (phosphorylating): AO203_06290.
3) 3-Phospho-D-glyceroyl phosphate <=> 3-Phospho-D-glycerate. ATP + 3-Phospho-D-glycerate <=> ADP + 3-Phospho-D-glyceroyl phosphate (R01512, EC 2.7.2.3). Catalysed by phosphoglycerate kinase: AO203_06295.
4) 3-Phospho-D-glycerate <=> 2-Phospho-D-glycerate. 2-Phospho-D-glycerate <=> 3-Phospho-D-glycerate (R01518, EC 5.4.2.11). Catalysed by 2,3-bisphosphoglycerate-dependent phosphoglycerate mutase: AO203_01230, gpmA (AO203_02005).
5) 2-Phospho-D-glycerate <=> Phosphoenolpyruvate. 2-Phospho-D-glycerate <=> Phosphoenolpyruvate + H2O (R00658, EC 4.2.1.11). Catalysed by enolase 1/2/3: AO203_07330.
6) Phosphoenolpyruvate => Pyruvate. ATP + Pyruvate <=> ADP + Phosphoenolpyruvate (R00200, EC 2.7.1.40). Catalysed by pyruvate kinase: AO203_07735.

## Glycolysis (Embden-Meyerhof pathway), glucose => pyruvate (module M00001, partly present)
1) alpha-D-Glucose => alpha-D-Glucose 6-phosphate. Reaction R01786 or R02189 or R09085. No gene is listed for this step.
2) alpha-D-Glucose 6-phosphate <=> D-Fructose 6-phosphate (R13199, EC 5.3.1.9). Catalysed by glucose-6-phosphate isomerase: pgi (AO203_06525).
3) D-Fructose 6-phosphate => D-Fructose 1,6-bisphosphate. ATP + D-Fructose 6-phosphate <=> ADP + D-Fructose 1,6-bisphosphate (R00756, EC 2.7.1.11). Catalysed by 6-phosphofructokinase 1: AO203_07730.
4) D-Fructose 1,6-bisphosphate <=> Glycerone phosphate + D-Glyceraldehyde 3-phosphate (R01068, EC 4.1.2.13). Catalysed by fructose-bisphosphate aldolase, class II: AO203_00230.
5) Glycerone phosphate <=> D-Glyceraldehyde 3-phosphate. Reaction R01015 (tpiA), as in step 1 of module M00002.
6) D-Glyceraldehyde 3-phosphate <=> 3-Phospho-D-glyceroyl phosphate. Reaction R01061 (AO203_06290), as in step 2 of module M00002.
7) 3-Phospho-D-glyceroyl phosphate <=> 3-Phospho-D-glycerate. Reaction R01512 (AO203_06295), as in step 3 of module M00002.
8) 3-Phospho-D-glycerate <=> 2-Phospho-D-glycerate. Reaction R01518 (AO203_01230, gpmA), as in step 4 of module M00002.
9) 2-Phospho-D-glycerate <=> Phosphoenolpyruvate. Reaction R00658 (AO203_07330), as in step 5 of module M00002.
10) Phosphoenolpyruvate => Pyruvate. Reaction R00200 (AO203_07735), as in step 6 of module M00002.

## Further reactions
alpha-D-Glucose <=> beta-D-Glucose (R01602, EC 5.1.3.3). Catalysed by aldose 1-epimerase: AO203_11025.
alpha-D-Glucose 6-phosphate <=> beta-D-Glucose 6-phosphate (R02739, EC 5.3.1.9). Catalysed by glucose-6-phosphate isomerase: pgi.
alpha-D-Glucose 6-phosphate <=> beta-D-Fructose 6-phosphate (R02740, EC 5.3.1.9). Catalysed by glucose-6-phosphate isomerase: pgi.
(S)-Lactate <=> Pyruvate. (S)-Lactate + NAD+ <=> Pyruvate + NADH + H+ (R00703, EC 1.1.1.27). Catalysed by L-lactate dehydrogenase: ldh (AO203_01580), AO203_07455, AO203_11270.
Ethanol <=> Acetaldehyde. Ethanol + NAD+ <=> Acetaldehyde + NADH + H+ (R00754, EC 1.1.1.1). Catalysed by acetaldehyde dehydrogenase / alcohol dehydrogenase: AO203_05030.
D-Glucose 1-phosphate <=> alpha-D-Glucose 6-phosphate (R00959, EC 5.4.2.2). Catalysed by phosphoglucomutase: AO203_06185.
D-Glucose => alpha-D-Glucose 6-phosphate. Protein N(pi)-phospho-L-histidine + D-Glucose <=> Protein histidine + alpha-D-Glucose 6-phosphate (R02738, EC 2.7.1.199). Catalysed by sugar PTS system EIIA component: AO203_04975, AO203_05810.
Salicin => Salicin 6-phosphate. Protein N(pi)-phospho-L-histidine + Salicin <=> Protein histidine + Salicin 6-phosphate (R04394, EC 2.7.1.-). Catalysed by sugar PTS system EIIA component: AO203_04975, AO203_05810.
Arbutin => Arbutin 6-phosphate. Protein N(pi)-phospho-L-histidine + Arbutin <=> Protein histidine + Arbutin 6-phosphate (R05132, EC 2.7.1.-). Catalysed by sugar PTS system EIIA component: AO203_04975, AO203_05810.

## Modules complete in this genome
Glycolysis, core module involving three-carbon compounds (M00002)
